Organism: Diplocarpon coronariae. Proteins placed by automatic annotation (unreviewed entries).

Sub-pathway: myo-inositol from D-glucose 6-phosphate
Step 1 of 2: inositol-3-phosphate synthase (EC 5.5.1.4). Genes: B2J93_5284 (A0A218YTY3)
  D-glucose 6-phosphate = 1D-myo-inositol 3-phosphate [RHEA:10716]
Step 2 of 2: inositol-phosphate phosphatase (EC 3.1.3.25). Genes: B2J93_2714 (A0A218Z5L2)
  a myo-inositol phosphate + H2O = myo-inositol + phosphate [RHEA:24056]

Pathway: myo-inositol biosynthesis (polyol metabolism) in Diplocarpon coronariae.
